A KEGG organism pathway
Organism: Fusobacterium pseudoperiodonticum (Prokaryotes > Bacteria > Fusobacteriota > Fusobacterium)
Derived from the reference map by orthology, which does not show that the pathway is active here.

[Genes]
nth (CTM68_04435): endonuclease III [K10773; EC 3.2.2.-, 4.2.99.18]
CTM68_10680: DNA-3-methyladenine glycosylase I [K01246; EC 3.2.2.20]
CTM68_00850: uracil-DNA glycosylase [K21929; EC 3.2.2.27]
xth (CTM68_04795): exodeoxyribonuclease III [K01142; EC 3.1.11.2]
recJ (CTM68_05560): single-stranded-DNA-specific exonuclease RecJ [K07462; EC 3.1.-.-]
recJ (CTM68_08275): single-stranded-DNA-specific exonuclease RecJ [K07462; EC 3.1.-.-]
CTM68_08735: DNA ligase (NAD(+)) LigA [K01972; EC 6.5.1.2]

Name of this pathway: Base excision repair - Fusobacterium pseudoperiodonticum
KEGG pathway fpd03410
Class: Genetic Information Processing > Replication and repair
